Coenzyme metabolism > iron-sulfur cluster assembly machinery > mitochondrial ISC system > transfer phase > scaffold protein (NFU4/5)
Physcomitrium patens, MapMan bin assignment (MapMan store resource 542)

Identifier: 7.11.2.2.2
Parent bin: Coenzyme metabolism > iron-sulfur cluster assembly machinery > mitochondrial ISC system > transfer phase

Genes assigned to this bin (2):
- pp3c3_25460v3.1
- pp3c10_14710v3.1
